Organism: Gallus gallus

Inferred computationally, by protein orthology, from the curated human pathway; names of forms and residue numbers follow that pathway's proteins.

Steps in order:

(1) P2RY2 binds ATP
Inputs: P2RY2 [plasma membrane] + ATP [extracellular region]
Outputs: P2RY2:ATP [plasma membrane]
Where:
  P2RY2:ATP = complex of P2RY2, ATP
PMID: 7876172, 26168216, 9468531, 8700127, 27797339
Leads to: step 2

(2) Phosphorylation of PDPK1 on serine-241
Inputs: ATP + PDPK1
Outputs: ADP + phospho-PDPK1
Takes place in: cytosol
Activated by: G-protein alpha (q/11) [plasma membrane] | Ca2+ | P2RY2:ATP [plasma membrane]
Where:
  phospho-PDPK1: with O-phospho-L-serine at 241
  G-protein alpha (q/11) = any of GNA11, GNAQ (RCJMB04_23b22)
PMID: 34499618, 16780920
Leads to: step 3

(3) PDPK1 (PDK1) phosphorylates PKN2 on threonine-816
Inputs: PKN2 + ATP
Outputs: ADP + phospho-PKN2
Takes place in: cytosol
Catalysed by: phospho-PDPK1, protein serine/threonine kinase activity (EC 2.7.11.-)
Where:
  phospho-PKN2: with O-phospho-L-threonine at 816
PMID: 34499618, 19723632, 10764742
Leads to: step 7

(4) cAMP binds PKA tetramer
Inputs: 4 cAMP + PKA tetramer
Outputs: PKA tetramer:4xcAMP
Takes place in: cytosol
Where:
  cAMP = 3',5'-cyclic AMP(1-)
  PKA tetramer = complex of 2 PKA regulatory subunit, 2 PRKACB
  PKA regulatory subunit = any of PRKAR1A, PRKAR1B, PRKAR2A, PRKAR2B
  PKA tetramer:4xcAMP = complex of 4 cAMP, PKA tetramer
PMID: 16407073
Follows, from another pathway: Adenylate cyclase produces cAMP
Leads to: step 5

(5) cAMP induces dissociation of inactive PKA tetramers
Inputs: PKA tetramer:4xcAMP
Outputs: 2 PRKACB + cAMP:PKA regulatory subunit
Takes place in: cytosol
Catalysed by: PKA tetramer:4xcAMP, cAMP binding (active unit: PKA regulatory subunit)
Where:
  cAMP:PKA regulatory subunit = complex of 4 cAMP, 2 PKA regulatory subunit
PMID: 16407073
Leads on, in another pathway, to: Phosphorylation of Aquaporin-2 by Protein Kinase A (PKA)

(6) mTORC2 phosphorylates AKT1 on serine-473
Inputs: ATP [cytosol] + AKT:PIP3 [plasma membrane]
Outputs: ADP [cytosol] + p-S-AKT:PIP3 [plasma membrane]
Catalysed by: mTORC2:PIP3 [plasma membrane], protein serine/threonine kinase activity (active unit: MTOR) (EC 2.7.11.-)
Activated by: G-protein alpha (q/11) [plasma membrane]
Where:
  AKT:PIP3 = complex of PIP3, AKT1
  PIP3 = 1-phosphatidyl-1D-myo-inositol 3,4,5-trisphosphate(7-)
  p-S-AKT:PIP3 = complex of PIP3, p-S473-AKT1
  p-S473-AKT1: with O-phospho-L-serine at 473
  mTORC2:PIP3 = complex of PRR5, MAPKAP1:PIP3, RICTOR, MLST8, MTOR
  MAPKAP1:PIP3 = complex of PIP3, MAPKAP1
PMID: 34499618, 15718470, 23913776
Leads to: step 7

(7) p-T816-PKN2 phosphorylates AKT1 on serine-308
Inputs: p-S-AKT:PIP3 [plasma membrane] + ATP [cytosol]
Outputs: ADP [cytosol] + p-T308,S473-AKT1:PIP3 [plasma membrane]
Catalysed by: phospho-PKN2 [cytosol], protein tyrosine kinase activity (EC 2.7.10.2)
Where:
  p-T308,S473-AKT1:PIP3 = complex of PIP3, p-T308,S473-AKT1
  p-T308,S473-AKT1: with O-phospho-L-threonine at 308, O-phospho-L-serine at 473
PMID: 34499618, 15718470, 23913776

Participating genes (16): AKT1, GNA11, MAPKAP1, MLST8, MTOR, P2RY2, PDPK1, PKN2, PRKACB, PRKAR1A, PRKAR1B, PRKAR2A, PRKAR2B, PRR5, RCJMB04_23b22, RICTOR

Pathway: High laminar flow shear stress activates signaling by PIEZO1 and PECAM1:CDH5:KDR in endothelial cells
Reactome R-GGA-9856530; GO: vascular endothelial cell response to laminar fluid shear stress (GO:0097700)

Parent pathway: Response of endothelial cells to shear stress

PMID: 37595342, 25119035, 37225873, 7278195, 33422128, 18508506, 7278196, 35682562, 33543538, 21895549, 27797339, 24958852, 17596297